Organism: Vagococcus fessus. Proteins placed by automatic annotation (unreviewed entries).

Sub-pathway: D-alanine from L-alanine
Step 1 of 1: alanine racemase (EC 5.1.1.1). Genes: CBF31_03430 (A0A430AD00)
  L-alanine = D-alanine [RHEA:20249]

Pathway: D-alanine biosynthesis (amino-acid biosynthesis) in Vagococcus fessus.
